EMBL GEMs Corynebacterium timonense 5401744: Galactose metabolism
Organism: Corynebacterium timonense 5401744
3 reactions and 2 genes.
The model file names no subsystems; reactions are grouped by the subsystem or pathway that their identifiers have in BiGG, VMH, KEGG or MetaCyc, so a group may be only a fragment of its pathway.

- Alpha-D-Galactose 1-phosphate + H+ + UTP <-> Diphosphate + UDPgalactose in the cytosol. Galactose 1 phosphate uridylyltransferase (EC 2.7.7.64), encoded by WP_019193032.1 or WP_081582901.1.
- H2O + Tryptophanyl-beta-D-glucuronide -> D-Glucuronate + H+ + L-Tryptophan in the cytosol. Beta-glucuronidase (tryptophanyl), no gene assigned.
- L-Tryptophan + UDP-D-glucuronate <-> UDP + Tryptophanyl-beta-D-glucuronide in the cytosol. Glucuronosyltransferase (tryptophanyl), no gene assigned.

Genes: WP_019193032.1, WP_081582901.1